Organism: Micromonospora phaseoli. Proteins placed by automatic annotation (unreviewed entries).

Sub-pathway: protein N(6)-(lipoyl)lysine from octanoyl-[acyl-carrier-protein]
Step 1 of 2: lipoyl(octanoyl) transferase (EC 2.3.1.181). Genes: lipB (SAMN05443287_1117, A0A1H7CY69)
  octanoyl-[ACP] + L-lysyl-[protein] = N(6)-octanoyl-L-lysyl-[protein] + holo-[ACP] + H(+) [RHEA:17665]
Step 2 of 2: lipoyl synthase (EC 2.8.1.8). Genes: lipA (SAMN05443287_1115, A0A1H7D4N5)
  [[Fe-S] cluster scaffold protein carrying a second [4Fe-4S](2+) cluster] + N(6)-octanoyl-L-lysyl-[protein] + 2 oxidized [2Fe-2S]-[ferredoxin] + 2 S-adenosyl-L-methionine + 4 H(+) = [[Fe-S] cluster scaffold protein] + N(6)-[(R)-dihydrolipoyl]-L-lysyl-[protein] + 4 Fe(3+) + 2 hydrogen sulfide + 2 5'-deoxyadenosine + 2 L-methionine + 2 reduced [2Fe-2S]-[ferredoxin] [RHEA:16585]

Pathway: protein lipoylation via endogenous pathway (protein modification) in Micromonospora phaseoli.
